Tricarboxylic acid cycle in Pseudorhodoplanes sinuspersici

Class: Carbohydrate metabolism. Proteins placed by automatic annotation (unreviewed entries).

Sub-pathway: isocitrate from oxaloacetate
Step 1 of 2: citrate synthase (unknown stereospecificity) (EC 2.3.3.16); citrate (Si)-synthase (EC 2.3.3.1). Genes: CAK95_23010 (A0A1W6ZWA3)
  oxaloacetate + acetyl-CoA + H2O = citrate + CoA + H(+) [RHEA:16845]
Step 2 of 2: aconitate hydratase (EC 4.2.1.3); 2-methylisocitrate dehydratase (EC 4.2.1.99). Genes: CAK95_07545 (A0A1W6ZP96)
  citrate = D-threo-isocitrate [RHEA:10336]
  (2S,3R)-3-hydroxybutane-1,2,3-tricarboxylate = 2-methyl-cis-aconitate + H2O [RHEA:17941]

Sub-pathway: succinate from succinyl-CoA (ligase route)
Step 1 of 1: succinate--CoA ligase (ADP-forming) (EC 6.2.1.5); succinate--CoA ligase (GDP-forming) (EC 6.2.1.4). Genes: sucD (CAK95_07465, A0A1W6ZNX2)
  succinate + ATP + CoA = succinyl-CoA + ADP + phosphate [RHEA:17661]
  GTP + succinate + CoA = succinyl-CoA + GDP + phosphate [RHEA:22120]
Step 1 of 1: succinate--CoA ligase (ADP-forming) (EC 6.2.1.5); succinate--CoA ligase (GDP-forming) (EC 6.2.1.4); malate--CoA ligase (EC 6.2.1.9). Genes: sucC (CAK95_07475, A0A1W6ZNJ9)
  succinate + ATP + CoA = succinyl-CoA + ADP + phosphate [RHEA:17661]
  GTP + succinate + CoA = succinyl-CoA + GDP + phosphate [RHEA:22120]
  (S)-malate + ATP + CoA = (S)-malyl-CoA + ADP + phosphate [RHEA:26193]

Sub-pathway: fumarate from succinate (eukaryal route)
Step 1 of 1: succinate dehydrogenase (EC 1.3.5.1). Genes: CAK95_07825 (A0A1W6ZNM0), CAK95_07835 (A0A1W6ZPE7)
  a quinone + succinate = fumarate + a quinol [RHEA:40523]

Sub-pathway: (S)-malate from fumarate
Step 1 of 1: fumarate hydratase (EC 4.2.1.2). Genes: fumC (CAK95_14550, A0A1W7A1R4)
  (S)-malate = fumarate + H2O [RHEA:12460]

Not placed at a step:
Other members. Genes: CAK95_07145 (A0A1W6ZNA8), CAK95_07820 (A0A1W6ZP31), CAK95_09375 (A0A1W6ZZP3)
